A KEGG organism pathway
Organism: Serratia ureilytica (Prokaryotes > Bacteria > Enterobacteria > Serratia)
Genes are placed on KEGG's reference pathway by orthology. The organism may not use every step.

Reaction sequence 1:
Step 1: UDP-N-acetyl-alpha-D-glucosamine => UDP-3-O-(3-hydroxytetradecanoyl)-N-acetylglucosamine. (3R)-3-Hydroxytetradecanoyl-[acyl-carrier protein] + UDP-N-acetyl-alpha-D-glucosamine <=> Acyl-carrier protein + UDP-3-O-(3-hydroxytetradecanoyl)-N-acetylglucosamine (R04567, EC 2.3.1.129). Catalysed by UDP-N-acetylglucosamine acyltransferase: lpxA (J0X03_04510).
Step 2: UDP-3-O-(3-hydroxytetradecanoyl)-N-acetylglucosamine => UDP-3-O-(3-hydroxytetradecanoyl)-D-glucosamine. UDP-3-O-(3-hydroxytetradecanoyl)-N-acetylglucosamine + H2O <=> UDP-3-O-(3-hydroxytetradecanoyl)-D-glucosamine + Acetate (R04587, EC 3.5.1.108). Catalysed by UDP-3-O-[3-hydroxymyristoyl] N-acetylglucosamine deacetylase: lpxC (J0X03_20350).
Step 3: UDP-3-O-(3-hydroxytetradecanoyl)-D-glucosamine => UDP-2,3-bis(3-hydroxytetradecanoyl)glucosamine. UDP-3-O-(3-hydroxytetradecanoyl)-D-glucosamine + (3R)-3-Hydroxytetradecanoyl-[acyl-carrier protein] <=> UDP-2,3-bis(3-hydroxytetradecanoyl)glucosamine + Acyl-carrier protein (R04550, EC 2.3.1.191). Catalysed by UDP-3-O-[3-hydroxymyristoyl] glucosamine N-acyltransferase: lpxD (J0X03_04500).
Step 4: UDP-2,3-bis(3-hydroxytetradecanoyl)glucosamine => Lipid X. UDP-2,3-bis(3-hydroxytetradecanoyl)glucosamine + H2O <=> UMP + Lipid X (R04549, EC 3.6.1.54). Catalysed by UDP-2,3-diacylglucosamine hydrolase: J0X03_18195.
Step 5: UDP-2,3-bis(3-hydroxytetradecanoyl)glucosamine + Lipid X => Lipid A disaccharide. UDP-2,3-bis(3-hydroxytetradecanoyl)glucosamine + Lipid X <=> UDP + Lipid A disaccharide (R04606, EC 2.4.1.182). Catalysed by lipid-A-disaccharide synthase: lpxB (J0X03_04515).
Step 6: Lipid A disaccharide => 2,3,2'3'-Tetrakis(3-hydroxytetradecanoyl)-D-glucosaminyl-1,6-beta-D-glucosamine 1,4'-bisphosphate. ATP + Lipid A disaccharide <=> ADP + 2,3,2'3'-Tetrakis(3-hydroxytetradecanoyl)-D-glucosaminyl-1,6-beta-D-glucosamine 1,4'-bisphosphate (R04657, EC 2.7.1.130). Catalysed by tetraacyldisaccharide 4'-kinase: lpxK (J0X03_15220).
Step 7: 2,3,2'3'-Tetrakis(3-hydroxytetradecanoyl)-D-glucosaminyl-1,6-beta-D-glucosamine 1,4'-bisphosphate => 3-Deoxy-D-manno-octulosonyl-lipid IV(A). 2,3,2'3'-Tetrakis(3-hydroxytetradecanoyl)-D-glucosaminyl-1,6-beta-D-glucosamine 1,4'-bisphosphate + CMP-3-deoxy-D-manno-octulosonate <=> 3-Deoxy-D-manno-octulosonyl-lipid IV(A) + CMP (R04658, EC 2.4.99.12). Catalysed by 3-deoxy-D-manno-octulosonic-acid transferase: waaA (J0X03_00180).
Step 8: 3-Deoxy-D-manno-octulosonyl-lipid IV(A) => KDO2-lipid IVA. 3-Deoxy-D-manno-octulosonyl-lipid IV(A) + CMP-3-deoxy-D-manno-octulosonate <=> KDO2-lipid IVA + CMP (R05074, EC 2.4.99.13). Catalysed by 3-deoxy-D-manno-octulosonic-acid transferase: waaA.
Step 9: KDO2-lipid IVA => Lauroyl-KDO2-lipid IV(A). Dodecanoyl-[acyl-carrier protein] + KDO2-lipid IVA <=> Lauroyl-KDO2-lipid IV(A) + Acyl-carrier protein (R05146, EC 2.3.1.241). Catalysed by Kdo2-lipid IVA lauroyltransferase/acyltransferase: J0X03_08610, J0X03_14520.
Step 10: Lauroyl-KDO2-lipid IV(A) => KDO2-lipid A. Tetradecanoyl-[acp] + Lauroyl-KDO2-lipid IV(A) <=> KDO2-lipid A + Acyl-carrier protein (R05075, EC 2.3.1.243). Catalysed by lauroyl-Kdo2-lipid IVA myristoyltransferase: lpxM (J0X03_10040).

Further reactions:
- 1-Dephospho-KDO2-lipid A => 1-PEtN-KDO2-lipid A. Phosphatidylethanolamine + 1-Dephospho-KDO2-lipid A <=> Diacylglycerol + 1-PEtN-KDO2-lipid A (R12202, EC 2.7.8.43). Catalysed by lipid A ethanolaminephosphotransferase: eptA (J0X03_12835).
- Undecaprenyl phosphate alpha-L-Ara4N + 2,3,2'3'-Tetrakis(3-hydroxytetradecanoyl)-D-glucosaminyl-1,6-beta-D-glucosamine 1,4'-bisphosphate => Lipid IIA. Undecaprenyl phosphate alpha-L-Ara4N + 2,3,2'3'-Tetrakis(3-hydroxytetradecanoyl)-D-glucosaminyl-1,6-beta-D-glucosamine 1,4'-bisphosphate <=> Lipid IIA + di-trans,poly-cis-Undecaprenyl phosphate (R09773, EC 2.4.2.43). Catalysed by 4-amino-4-deoxy-L-arabinose transferase: arnT (J0X03_13085).
- Lipid IIA => Lipid IIB. Palmitoylphosphatidylcholine + Lipid IIA <=> 2-Acyl-sn-glycero-3-phosphocholine + Lipid IIB (R12206, EC 2.3.1.251). Catalysed by lipid IVA palmitoyltransferase: pagP (J0X03_19175).
- 2,3,2'3'-Tetrakis(3-hydroxytetradecanoyl)-D-glucosaminyl-1,6-beta-D-glucosamine 1,4'-bisphosphate => Lipid IVB. Palmitoylphosphatidylcholine + 2,3,2'3'-Tetrakis(3-hydroxytetradecanoyl)-D-glucosaminyl-1,6-beta-D-glucosamine 1,4'-bisphosphate <=> 2-Acyl-sn-glycero-3-phosphocholine + Lipid IVB (R12187, EC 2.3.1.251). Catalysed by lipid IVA palmitoyltransferase: pagP.
- Undecaprenyl phosphate alpha-L-Ara4N + Lipid IVB => Lipid IIB. Undecaprenyl phosphate alpha-L-Ara4N + Lipid IVB <=> Lipid IIB + di-trans,poly-cis-Undecaprenyl phosphate (R12207, EC 2.4.2.43). Catalysed by 4-amino-4-deoxy-L-arabinose transferase: arnT.
- Deacyl-lipid IVA => Deacyl-lipid IVB. Palmitoylphosphatidylcholine + Deacyl-lipid IVA <=> 2-Acyl-sn-glycero-3-phosphocholine + Deacyl-lipid IVB (R12200, EC 2.3.1.251). Catalysed by lipid IVA palmitoyltransferase: pagP.
- KDO2-lipid IVA => (9Z)-Hexadec-9-enoyl-KDO2-lipid IV(A). Hexadecenoyl-[acyl-carrier protein] + KDO2-lipid IVA <=> (9Z)-Hexadec-9-enoyl-KDO2-lipid IV(A) + Acyl-carrier protein (R10906, EC 2.3.1.242). Catalysed by KDO2-lipid IV(A) palmitoleoyltransferase: lpxP (J0X03_02160).
- (9Z)-Hexadec-9-enoyl-KDO2-lipid IV(A) => Palmitoleoyl-myristoyl-KDO2-lipid A. Tetradecanoyl-[acp] + (9Z)-Hexadec-9-enoyl-KDO2-lipid IV(A) <=> Palmitoleoyl-myristoyl-KDO2-lipid A + Acyl-carrier protein (R12197, EC 2.3.1.243). Catalysed by lauroyl-Kdo2-lipid IVA myristoyltransferase: lpxM.
- Undecaprenyl phosphate alpha-L-Ara4N + KDO2-lipid A => alpha-Kdo-(2->4)-alpha-Kdo-(2->6)-[4-P-L-Ara4N]-lipid A. KDO2-lipid A + Undecaprenyl phosphate alpha-L-Ara4N <=> alpha-Kdo-(2->4)-alpha-Kdo-(2->6)-[4-P-L-Ara4N]-lipid A + di-trans,poly-cis-Undecaprenyl phosphate (R09781, EC 2.4.2.43). Catalysed by 4-amino-4-deoxy-L-arabinose transferase: arnT.
- KDO2-lipid A => KDO2-lipid A 1-diphosphate. di-trans,poly-cis-Undecaprenyl diphosphate + KDO2-lipid A <=> di-trans,poly-cis-Undecaprenyl phosphate + KDO2-lipid A 1-diphosphate (R11186, EC 2.7.4.29). Catalysed by Kdo2-lipid A phosphotransferase: J0X03_07315.
- KDO2-lipid A => PEtN-KDO2-lipid A. Phosphatidylethanolamine + KDO2-lipid A <=> 1,2-Diacyl-sn-glycerol + PEtN-KDO2-lipid A (R11204, EC 2.7.8.42). Catalysed by KDO II ethanolaminephosphotransferase: eptB (J0X03_23380).
- KDO2-lipid A => KDO2-lipid A 1-(2-aminoethyl diphosphate). Phosphatidylethanolamine + KDO2-lipid A <=> Diacylglycerol + KDO2-lipid A 1-(2-aminoethyl diphosphate) (R11555, EC 2.7.8.43). Catalysed by lipid A ethanolaminephosphotransferase: eptA.
- KDO2-lipid A 1-(2-aminoethyl diphosphate) => KDO2-lipid A 1,4'-bis(2-aminoethyl diphosphate). Phosphatidylethanolamine + KDO2-lipid A 1-(2-aminoethyl diphosphate) <=> Diacylglycerol + KDO2-lipid A 1,4'-bis(2-aminoethyl diphosphate) (R11557, EC 2.7.8.43). Catalysed by lipid A ethanolaminephosphotransferase: eptA.
- KDO2-lipid A => (S)-2-Hydroxymyristate-modified lipid A. KDO2-lipid A + 2-Oxoglutarate + Oxygen <=> (S)-2-Hydroxymyristate-modified lipid A + Succinate + CO2 (R12210, EC 1.14.11.-). Catalysed by beta-hydroxylase: lpxO (J0X03_02165), lpxO (J0X03_09355).
- KDO2-lipid A => C16-KDO2-lipid A. Palmitoylphosphatidylcholine + KDO2-lipid A <=> 2-Acyl-sn-glycero-3-phosphocholine + C16-KDO2-lipid A (R12211, EC 2.3.1.251). Catalysed by lipid IVA palmitoyltransferase: pagP.
- Octadecanoyl-[acyl-carrier protein] + H. pylori KDO2-lipid IVA <=> Stearoyl-KDO2-lipid IVA + Acyl-carrier protein (R12193, EC 2.3.1.-). Catalysed by Kdo2-lipid IVA lauroyltransferase/acyltransferase: J0X03_08610, J0X03_14520.
- 3-Deoxy-D-manno-octulosonyl-lipid IV(A) + CMP-3-deoxy-D-manno-octulosonate <=> Di[3-deoxy-D-manno-octulosonyl]-lipid IV(A) + CMP (R06285, EC 2.4.99.13). Catalysed by 3-deoxy-D-manno-octulosonic-acid transferase: waaA.

Other genes on the map:
- rfaC (J0X03_00230): lipopolysaccharide heptosyltransferase RfaC [K02841; EC 2.4.99.23]
- rfaF (J0X03_00235): ADP-heptose--LPS heptosyltransferase RfaF [K02843; EC 2.4.99.24]
- rfaQ (J0X03_00200): putative lipopolysaccharide heptosyltransferase III [K02849; EC 2.4.99.25]
- J0X03_09835: glycosyltransferase [K19354; EC 2.4.1.-]
- J0X03_00195: glycosyltransferase family 4 protein [K02844; EC 2.4.1.-]

This pathway is Lipopolysaccharide biosynthesis - Serratia ureilytica.
KEGG pathway suri00540
Class: Metabolism > Glycan biosynthesis and metabolism

Modules complete in this genome:
- KDO2-lipid A biosynthesis, Raetz pathway, LpxL-LpxM type (M00060)
